CTP biosynthesis via de novo pathway in Rodentibacter heidelbergensis

Class: Pyrimidine metabolism. Proteins placed by automatic annotation (unreviewed entries).

Sub-pathway: UDP from UMP (UMPK route)
Step 1 of 1: UMP kinase (EC 2.7.4.22). Genes: pyrH (BKK48_03455, A0A1V3I9T8)
  UMP + ATP = UDP + ADP [RHEA:24400]

Sub-pathway: CTP from UDP
Step 2 of 2: CTP synthase (glutamine hydrolyzing) (EC 6.3.4.2). Genes: pyrG (BKK48_02770, A0A1V3IAP6)
  UTP + L-glutamine + ATP + H2O = CTP + L-glutamate + ADP + phosphate + 2 H(+) [RHEA:26426]
  L-glutamine + H2O = L-glutamate + NH4(+) [RHEA:15889]
  UTP + NH4(+) + ATP = CTP + ADP + phosphate + 2 H(+) [RHEA:16597]
